Valine, leucine and isoleucine biosynthesis - Butyrate-producing bacterium SS3/4
KEGG pathway bprs00290
Organism: Butyrate-producing bacterium SS3/4 (Prokaryotes > Bacteria > Clostridia > unclassified Eubacteriales)
Derived from the reference map by orthology, which does not show that the pathway is active here.
Class: Metabolism > Amino acid metabolism

Valine/isoleucine biosynthesis, pyruvate => valine / 2-oxobutanoate => isoleucine (module M00019, complete in this genome)
1. Pyruvate => (S)-2-Acetolactate. (S)-2-Acetolactate + CO2 <=> 2 Pyruvate (R00226, EC 2.2.1.6). Catalysed by acetolactate synthase I/II/III large subunit: CK3_13760, CK3_34530, CK3_34740; acetolactate synthase I/III small subunit: CK3_34540, CK3_34730.
2. (S)-2-Acetolactate <=> 3-Hydroxy-3-methyl-2-oxobutanoic acid (R05071, EC 1.1.1.86). Catalysed by ketol-acid reductoisomerase: CK3_34720.
3. 3-Hydroxy-3-methyl-2-oxobutanoic acid <=> (R)-2,3-Dihydroxy-3-methylbutanoate. (R)-2,3-Dihydroxy-3-methylbutanoate + NADP+ <=> 3-Hydroxy-3-methyl-2-oxobutanoic acid + NADPH + H+ (R04440, EC 1.1.1.86). Catalysed by ketol-acid reductoisomerase: CK3_34720.
* Alternative to steps 2-3: (S)-2-Acetolactate => (R)-2,3-Dihydroxy-3-methylbutanoate. (R)-2,3-Dihydroxy-3-methylbutanoate + NADP+ <=> (S)-2-Acetolactate + NADPH + H+ (R04439, EC 1.1.1.86). Catalysed by ketol-acid reductoisomerase: CK3_34720.
4. (R)-2,3-Dihydroxy-3-methylbutanoate => 3-Methyl-2-oxobutanoic acid. (R)-2,3-Dihydroxy-3-methylbutanoate <=> 3-Methyl-2-oxobutanoic acid + H2O (R04441, EC 4.2.1.9). Catalysed by dihydroxy-acid dehydratase: CK3_32670, CK3_34710.
5. 3-Methyl-2-oxobutanoic acid => L-Valine. L-Valine + 2-Oxoglutarate <=> 3-Methyl-2-oxobutanoic acid + L-Glutamate (R01214, EC 2.6.1.42). Catalysed by branched-chain amino acid aminotransferase: CK3_18320.
6. New starting compound: 2-Oxobutanoate => (S)-2-Aceto-2-hydroxybutanoate. Pyruvate + 2-Oxobutanoate <=> (S)-2-Aceto-2-hydroxybutanoate + CO2 (R08648, EC 2.2.1.6). Catalysed by acetolactate synthase I/II/III large subunit: CK3_13760, CK3_34530, CK3_34740; acetolactate synthase I/III small subunit: CK3_34540, CK3_34730.
7. (S)-2-Aceto-2-hydroxybutanoate <=> (R)-3-Hydroxy-3-methyl-2-oxopentanoate (R05069, EC 1.1.1.86). Catalysed by ketol-acid reductoisomerase: CK3_34720.
8. (R)-3-Hydroxy-3-methyl-2-oxopentanoate <=> (R)-2,3-Dihydroxy-3-methylpentanoate. (R)-2,3-Dihydroxy-3-methylpentanoate + NADP+ <=> (R)-3-Hydroxy-3-methyl-2-oxopentanoate + NADPH + H+ (R05068, EC 1.1.1.86). Catalysed by ketol-acid reductoisomerase: CK3_34720.
9. (R)-2,3-Dihydroxy-3-methylpentanoate => (S)-3-Methyl-2-oxopentanoic acid. (R)-2,3-Dihydroxy-3-methylpentanoate <=> (S)-3-Methyl-2-oxopentanoic acid + H2O (R05070, EC 4.2.1.9). Catalysed by dihydroxy-acid dehydratase: CK3_32670, CK3_34710.
10. (S)-3-Methyl-2-oxopentanoic acid => L-Isoleucine. L-Isoleucine + 2-Oxoglutarate <=> (S)-3-Methyl-2-oxopentanoic acid + L-Glutamate (R02199, EC 2.6.1.42). Catalysed by branched-chain amino acid aminotransferase: CK3_18320.

Leucine biosynthesis, 2-oxoisovalerate => 2-oxoisocaproate (module M00432, complete in this genome)
1. 3-Methyl-2-oxobutanoic acid + Acetyl-CoA => alpha-Isopropylmalate. alpha-Isopropylmalate + CoA <=> Acetyl-CoA + 3-Methyl-2-oxobutanoic acid + H2O (R01213, EC 2.3.3.13). Catalysed by 2-isopropylmalate synthase: CK3_03410.
2. alpha-Isopropylmalate <=> (2R,3S)-3-Isopropylmalate. alpha-Isopropylmalate <=> 2-Isopropylmaleate + H2O (R03968, EC 4.2.1.33). Catalysed by 3-isopropylmalate/(R)-2-methylmalate dehydratase large subunit: CK3_21400, CK3_21420; 3-isopropylmalate/(R)-2-methylmalate dehydratase small subunit: CK3_21430. Then: (2R,3S)-3-Isopropylmalate <=> 2-Isopropylmaleate + H2O (R04001, EC 4.2.1.33). Catalysed by 3-isopropylmalate/(R)-2-methylmalate dehydratase large subunit: CK3_21400, CK3_21420; 3-isopropylmalate/(R)-2-methylmalate dehydratase small subunit: CK3_21430.
3. (2R,3S)-3-Isopropylmalate => 4-Methyl-2-oxopentanoate. (2R,3S)-3-Isopropylmalate + NAD+ <=> (2S)-2-Isopropyl-3-oxosuccinate + NADH + H+ (R04426, EC 1.1.1.85). Catalysed by 3-isopropylmalate dehydrogenase: CK3_17480. Then: 4-Methyl-2-oxopentanoate + CO2 <=> (2S)-2-Isopropyl-3-oxosuccinate (R01652). Non-enzymatic.

Isoleucine biosynthesis, pyruvate => 2-oxobutanoate (module M00535, partly present)
1. Pyruvate => (R)-2-Methylmalate. Reaction R07399. No gene is listed for this step.
2. (R)-2-Methylmalate => 2-Methylmaleate. (R)-2-Methylmalate <=> 2-Methylmaleate + H2O (R03896, EC 4.2.1.35). Catalysed by 3-isopropylmalate/(R)-2-methylmalate dehydratase large subunit: CK3_21400, CK3_21420; 3-isopropylmalate/(R)-2-methylmalate dehydratase small subunit: CK3_21430.
3. 2-Methylmaleate => D-erythro-3-Methylmalate. 2-Methylmaleate + H2O <=> D-erythro-3-Methylmalate (R03898, EC 4.2.1.35). Catalysed by 3-isopropylmalate/(R)-2-methylmalate dehydratase large subunit: CK3_21400, CK3_21420; 3-isopropylmalate/(R)-2-methylmalate dehydratase small subunit: CK3_21430.
4. D-erythro-3-Methylmalate => 2-Oxobutanoate. 2-Oxobutanoate + CO2 + NADH + H+ <=> D-erythro-3-Methylmalate + NAD+ (R00994, EC 1.1.1.85). Catalysed by 3-isopropylmalate dehydrogenase: CK3_17480.

Further reactions
* L-Threonine => 2-Oxobutanoate. L-Threonine <=> 2-Oxobutanoate + Ammonia (R00996, EC 4.3.1.19). Catalysed by threonine dehydratase: CK3_27540.
* L-Leucine <=> 4-Methyl-2-oxopentanoate. L-Leucine + 2-Oxoglutarate <=> 4-Methyl-2-oxopentanoate + L-Glutamate (R01090, EC 2.6.1.42). Catalysed by branched-chain amino acid aminotransferase: CK3_18320.

Compounds on the reference map, across all species
Pyruvate; Acetyl-CoA; 2-Oxobutanoate; L-Leucine; 3-Methyl-2-oxobutanoic acid; L-Valine; L-Threonine; 4-Methyl-2-oxopentanoate; L-Isoleucine; (S)-3-Methyl-2-oxopentanoic acid; 2-Methylmaleate; alpha-Isopropylmalate; (R)-2-Methylmalate; 2-Isopropylmaleate; 3-Hydroxy-3-methyl-2-oxobutanoic acid; (2S)-2-Isopropyl-3-oxosuccinate; (R)-2,3-Dihydroxy-3-methylbutanoate; (2R,3S)-3-Isopropylmalate; (S)-2-Aceto-2-hydroxybutanoate; (R)-2,3-Dihydroxy-3-methylpentanoate; (S)-2-Acetolactate; D-erythro-3-Methylmalate; (R)-3-Hydroxy-3-methyl-2-oxopentanoate

Modules complete in this genome
* Valine/isoleucine biosynthesis, pyruvate => valine / 2-oxobutanoate => isoleucine (M00019)
* Isoleucine biosynthesis, threonine => 2-oxobutanoate => isoleucine (M00570)
* Leucine biosynthesis, 2-oxoisovalerate => 2-oxoisocaproate (M00432)

Related pathways
* Glycine, serine and threonine metabolism; Valine, leucine and isoleucine degradation; Pyruvate metabolism
